Organism: Cucumis sativus
Source: MapMan bin assignment (MapMan store resource 536)

Route (2):
csav3_1g042730, csav3_6g032120

Membrane juxtaposition-dependent route (3):
csav3_5g040560, csav3_6g038680, csav3_6g045720

Decarboxylase (1):
csav3_5g004310

MapMan bin: Lipid metabolism > glycerolipid metabolism > phosphatidylethanolamine biosynthesis > mitochondrial phosphatidylserine decarboxylation pathway
Identifier: 5.2.4.3
Parent bin: Lipid metabolism > glycerolipid metabolism > phosphatidylethanolamine biosynthesis
Child terms with annotated genes: Lipid metabolism > glycerolipid metabolism > phosphatidylethanolamine biosynthesis > mitochondrial phosphatidylserine decarboxylation pathway > phosphatidylserine-transfer-dependent route (2); Lipid metabolism > glycerolipid metabolism > phosphatidylethanolamine biosynthesis > mitochondrial phosphatidylserine decarboxylation pathway > membrane juxtaposition-dependent route (3); Lipid metabolism > glycerolipid metabolism > phosphatidylethanolamine biosynthesis > mitochondrial phosphatidylserine decarboxylation pathway > phosphatidylserine decarboxylase (1)
